Organism: Prasinoderma coloniale
Source: MapMan bin assignment (PLAZA 5.0)

Genes assigned to this bin (1):
- PRCOL_00001226

MapMan bin: Carbohydrate metabolism > nucleotide sugar biosynthesis > UDP-N-acetylglucosamine biosynthesis > de novo biosynthesis > glutamine:fructose-6-phosphate amidotransferase
Identifier: 3.13.9.1.1
Parent bin: Carbohydrate metabolism > nucleotide sugar biosynthesis > UDP-N-acetylglucosamine biosynthesis > de novo biosynthesis
